Pseudomonas aeruginosa IMP-13

Carbohydrate-active enzymes of this genome, by CAZy family (locus or protein name [GenBank protein]).
Taxonomy ID: 287
Lineage: cellular organisms; Bacteria; Pseudomonadati; Pseudomonadota; Gammaproteobacteria; Pseudomonadales; Pseudomonadaceae; Pseudomonas; group; Pseudomonas aeruginosa
Glycoside Hydrolases (GH) in 36 proteins; GlycosylTransferases (GT) in 49 proteins; Polysaccharide Lyases (PL) in 3 proteins; Carbohydrate Esterases (CE) in 4 proteins; Auxiliary Activitys (AA) in 1 proteins; Carbohydrate-Binding Modules (CBM) in 13 proteins

GH3 (2): EIP87_25195 [AZM85195.1]; EIP87_00535 (BglX) [AZM80556.1]
GH13 (3): EIP87_31350 (TreS) [AZM86337.1]; EIP87_31295 [AZM86326.1]; EIP87_31355 [AZM86338.1]
GH17+GT2 (1): EIP87_03490 [AZM81122.1]
GH18+CBM12 (1): EIP87_30395 [AZM86158.1]
GH19 (2): EIP87_18110 [AZM83864.1]; EIP87_27930 [AZM85695.1]
GH23 (3): EIP87_25920 [AZM85334.1]; EIP87_21265 (MltF) [AZM84452.1]; EIP87_25115 [AZM85179.1]
GH23+CBM50+CBM50+CBM50 (1): EIP87_33140 [AZM86678.1]
GH37 (1): EIP87_29805 (TreA) [AZM86043.1]
GH39 (1): EIP87_30720 [AZM86222.1]
GH50 (1): EIP87_04110 [AZM81240.1]
GH73 (1): EIP87_03905 (FlgJ) [AZM81199.1]
GH77 (1): EIP87_31290 (MalQ) [AZM86325.1]
GH102 (1): EIP87_03190 [AZM81062.1]
GH103 (4): EIP87_08245 [AZM81996.1]; EIP87_20055 [AZM84222.1]; EIP87_20015 (MltB) [AZM84214.1]; EIP87_03450 [AZM81114.1]
GH166+CE21 (1): EIP87_24880 [AZM85133.1]
GH186 (1): EIP87_12160 [AZM82717.1]
GHnc (8): EIP87_33910 [AZM87017.1]; EIP87_30760 [AZM86230.1]; EIP87_06710 [AZM81713.1]; EIP87_10740 [AZM82455.1]; EIP87_28320 [AZM85767.1]; EIP87_04815 [AZM81364.1]; EIP87_25415 (MltG) [AZM85237.1]; EIP87_20020 [AZM84215.1]
GT1 (1): EIP87_22670 [AZM84725.1]
GT2 (11): EIP87_10275 [AZM82369.1]; EIP87_03660 [AZM81151.1]; EIP87_24425 [AZM85054.1]; EIP87_12155 (MdoH) [AZM82716.1]; EIP87_04285 [AZM86777.1]; EIP87_30740 [AZM86226.1]; EIP87_22375 [AZM84668.1]; EIP87_02780 [AZM86766.1]; EIP87_22440 [AZM84681.1]; EIP87_07175 [AZM81796.1]; EIP87_11745 [AZM82635.1]
GT4 (19): EIP87_14185 [AZM83105.1]; EIP87_02775 [AZM80987.1]; EIP87_11765 [AZM82639.1]; EIP87_14155 [AZM83099.1]; EIP87_02805 [AZM86769.1]; EIP87_24450 [AZM85059.1]; EIP87_30715 [AZM86221.1]; EIP87_24905 [AZM85138.1]; EIP87_14150 [AZM83098.1]; EIP87_11795 [AZM82645.1]; EIP87_02785 [AZM80988.1]; EIP87_30710 [AZM86220.1]; EIP87_24095 [AZM84992.1]; EIP87_04790 [AZM81359.1]; EIP87_05745 [AZM81539.1]; EIP87_14190 [AZM83106.1]; EIP87_14145 [AZM83097.1]; EIP87_07545 [AZM81862.1]; EIP87_30725 [AZM86223.1]
GT5 (1): EIP87_31280 (GlgA) [AZM86323.1]
GT9 (3): EIP87_11805 (WaaF) [AZM82647.1]; EIP87_05965 [AZM81576.1]; EIP87_11800 (WaaC) [AZM82646.1]
GT19 (1): EIP87_21880 [AZM84575.1]
GT28 (1): EIP87_08080 (MurG) [AZM81965.1]
GT30 (1): EIP87_11685 [AZM82623.1]
GT35 (1): EIP87_31395 [AZM86346.1]
GT51 (3): EIP87_09645 (MrcB) [AZM82252.1]; EIP87_16795 (MtgA) [AZM83606.1]; EIP87_11985 [AZM82683.1]
GT83 (1): EIP87_22360 [AZM84665.1]
GT104 (1): EIP87_25990 (EarP) [AZM85346.1]
GT119 (2): EIP87_08085 (FtsW) [AZM81966.1]; EIP87_20010 (RodA) [AZM86877.1]
GT121 (1): EIP87_11740 [AZM82634.1]
GT126 (1): EIP87_24420 [AZM85053.1]
PL5 (1): EIP87_22410 [AZM84675.1]
PL7 (2): EIP87_03470 [AZM81118.1]; EIP87_00225 [AZM80496.1]
CE4 (1): EIP87_02085 (PuuE) [AZM80854.1]
CE9 (1): EIP87_21300 (NagA) [AZM84459.1]
CE11 (1): EIP87_08050 [AZM81959.1]
AA10+CBM73 (1): EIP87_05695 [AZM81529.1]
CBM48+GH13 (3): EIP87_31305 (GlgX) [AZM86328.1]; EIP87_31345 (GlgB) [AZM86336.1]; EIP87_31285 (TreZ) [AZM86324.1]
CBM50 (5): EIP87_11470 [AZM82582.1]; EIP87_12705 (LysM) [AZM82822.1]; EIP87_21980 [AZM84594.1]; EIP87_11340 [AZM82559.1]; EIP87_14885 [AZM83240.1]
CBMnc+CBM22 (1): EIP87_26355 [AZM85416.1]